One subsystem of Gut microbiome atlas model msp_1613, a genome-scale metabolic model of unclassified Selenomonadaceae (metagenomic species pangenome msp_1613): 3 reactions.
The model file names no subsystems; reactions are grouped by the subsystem or pathway that their identifiers have in BiGG, VMH, KEGG or MetaCyc, so a group may be only a fragment of its pathway.

reaction | equation | compartment | EC | gene rule | PMID
L-Alanine racemase | L-Alanine <=> D-Alanine | cytosol | 5.1.1.1 | - | -
D-Alanine:2-oxoglutarate aminotransferase | 2-Oxoglutarate + D-Alanine <=> Pyruvate + D-Glutamate | cytosol | 2.6.1.21 | - | -
D-AlanineD-Alanine ligase (ADP-forming) | ATP + 2 D-Alanine => ADP + Phosphate + H+ + Ala-Ala | cytosol | 6.3.2.4 | - | -

Subsystem: D-Alanine metabolism